SPL13A targets
Arabidopsis thaliana, PlantRegMap

Transcription factor gene: AT5G50570

Targets with a motif in open or footprinted chromatin (112):
5PTASE13, ACA7, ACR7, AGL8, AP1, APG1, ARFA1E, ARR4, AT1G01500, AT1G18485, AT1G27060, AT1G47497, AT1G48315, AT1G54220, AT1G54230, AT1G56320, AT1G58420, AT1G60890, AT1G62490, AT1G62500, AT1G62780, AT1G73860, AT1G74780, AT2G15000, AT2G19850,
AT2G35945, AT2G41550, AT2G42150, AT2G42320, AT3G04500, AT3G05270, AT3G07260, AT3G09450, AT3G10610, AT3G13223, AT3G13224, AT3G15040, AT3G18950, AT3G22072, AT3G25210, AT3G50690, AT3G56880, AT3G57780, AT3G57980, AT3G59890, AT3G60420, AT3G62280, AT3G62735, AT4G10130, AT4G10140,
AT4G10650, AT4G14200, AT4G17370, AT4G18650, AT4G28140, AT4G33945, AT4G38225, AT4G39870, AT5G01732, AT5G04840, AT5G05800, AT5G08565, AT5G10700, AT5G11330, AT5G11340, AT5G22320, AT5G22840, AT5G24210, AT5G27730, AT5G47070, AT5G48650, AT5G60460, AT5G62900, AT5G63080, AT5G63085,
ATM, ATS1, AtSPO22, CaS, CCR2, CHR18, CLE40, CYCD3;2, CYP707A2, DND1, EID1, EPR1, GAF1, GG1, GH9A3, GIP1, GOS12, KMS1, MDH, MSL5, Phox4, PHS1, PUP5, RBP47C, RBP47C',
SECE1, SEN1, SPL9, SPPL4, SR1, STN7, SYN2, TIM8, TIP, TT2, UVR3, WRKY31
